Methionine and cysteine metabolism in Acidaminobacter hydrogenoformans DSM 2784
Subsystem of AGORA2 Acidaminobacter hydrogenoformans DSM 2784, a genome-scale metabolic model of Acidaminobacter hydrogenoformans DSM 2784, version 2.01. It holds 15 reactions and 15 genes.

1. S-adenosylhomocysteine nucleosidase reversible, EC 3.2.2.9
   S-Adenosyl-L-homocysteine + H2O <-> Adenine + S-Ribosyl-L-homocysteine  (cytosol)
   Genes: BLP63_RS15880 and BLP63_RS15880
   MetaNetX MNXR579

2. S-ribosylhomocysteine cleavage enzyme, EC 4.4.1.21
   S-Ribosyl-L-homocysteine -> 4,5-dihydroxy-2,3-pentanedione + L-homocysteine  (cytosol)
   Genes: BLP63_RS15875
   MetaNetX MNXR4623

3. O-Acetyl-L-homoserine acetate-lyase, EC 2.5.1.49
   O-Acetyl-L-homoserine + Reduced thioredoxin + thiosulfate(2-) <-> Acetate + H+ + L-homocysteine + Sulfite + Oxidized thioredoxin  (cytosol)
   Genes: BLP63_RS04570
   MetaNetX MNXR93985

4. cysteine synthase (Thiosulfate), EC 2.5.1.47
   O-Acetyl-L-serine + Reduced thioredoxin + thiosulfate(2-) <-> Acetate + L-cysteine + H+ + Sulfite + Oxidized thioredoxin  (cytosol)
   Genes: BLP63_RS02845 or BLP63_RS06390
   MetaNetX MNXR82091

5. Cysteine Desulfhydrase, EC 4.4.1.1
   L-cysteine + H2O -> Hydrogen sulfide + Ammonium + Pyruvate  (cytosol)
   Genes: BLP63_RS05705
   MetaNetX MNXR82085

6. O-acetylhomoserine (thiol)-lyase, EC 2.5.1.49
   O-Acetyl-L-homoserine + Hydrogen sulfide -> Acetate + H+ + L-homocysteine  (cytosol)
   Genes: BLP63_RS04570
   MetaNetX MNXR30666

7. 5-MethyltetrahydrofolateL-homocysteine S-methyltransferase, EC 2.1.1.13
   5-Methyltetrahydrofolate + L-homocysteine <-> H+ + L-methionine + 5,6,7,8-Tetrahydrofolate  (cytosol)
   Genes: BLP63_RS13930 or BLP63_RS13935
   MetaNetX MNXR3495

8. Methionine Adenosyltransferase, EC 2.5.1.6
   ATP + H2O + L-methionine -> S-Adenosyl-L-methionine + phosphate + Diphosphate  (cytosol)
   Genes: BLP63_RS11485
   Rhea 21083; KEGG R00177; MetaNetX MNXR101407

9. L-methionine-S-oxide reductase, reversible, EC 1.8.4.13, 1.8.4.14
   L-Methionine Sulfoxide + Reduced thioredoxin <-> H2O + L-methionine + Oxidized thioredoxin  (cytosol)
   Genes: BLP63_RS06280
   MetaNetX MNXR83306

10. cysteine synthase, EC 2.5.1.47
   O-Acetyl-L-serine + Hydrogen sulfide -> Acetate + L-cysteine + H+  (cytosol)
   Genes: BLP63_RS02845 or BLP63_RS06390
   MetaNetX MNXR30965

11. O-succinylhomoserine lyase (H2S), irreversible, EC 4.2.99.9
   Hydrogen sulfide + O-Succinyl-L-homoserine -> H+ + L-homocysteine + Succinate  (cytosol)
   Genes: BLP63_RS04570
   MetaNetX MNXR32404

12. cystathionine b-lyase, EC 4.4.1.8
   L-cystathionine + H2O -> L-homocysteine + Ammonium + Pyruvate  (cytosol)
   Genes: BLP63_RS05705
   MetaNetX MNXR93712

13. homoserine O-succinyltransferase, EC 2.3.1.46
   L-homoserine + Succinyl-CoA -> CoA + O-Succinyl-L-homoserine  (cytosol)
   Genes: BLP63_RS04565
   MetaNetX MNXR3051

14. Serine acetyltransferase (EC 2.3.1.30)
   Acetyl-CoA + L-serine -> O-Acetyl-L-serine + CoA  (cytosol)
   Genes: BLP63_RS13675 or BLP63_RS02840
   MetaNetX MNXR4808

15. L-Serine Ammonia-Lyase Ec:4.3.1.17
   L-serine -> Ammonium + Pyruvate  (cytosol)
   Genes: BLP63_RS04110 and BLP63_RS04105
   MetaNetX MNXR84190

Genes: BLP63_RS15880, BLP63_RS04570, BLP63_RS05705, BLP63_RS02845, BLP63_RS06390, BLP63_RS04565, BLP63_RS11485, BLP63_RS06280, BLP63_RS13930, BLP63_RS13935, BLP63_RS15875, BLP63_RS13675, BLP63_RS02840, BLP63_RS04110, BLP63_RS04105